Organism: Flexibacter flexilis DSM 6793. Proteins placed by automatic annotation (unreviewed entries).

Sub-pathway: GDP-L-fucose from GDP-alpha-D-mannose
Step 2 of 2: GDP-L-fucose synthase (EC 1.1.1.271). Genes: fcl (SAMN05421780_107130, A0A1I1KV19)
  GDP-beta-L-fucose + NADP(+) = GDP-4-dehydro-alpha-D-rhamnose + NADPH + H(+) [RHEA:18885]

Pathway: GDP-L-fucose biosynthesis via de novo pathway (nucleotide-sugar biosynthesis) in Flexibacter flexilis DSM 6793.
